Protein processing in endoplasmic reticulum - Paraburkholderia largidicola
KEGG pathway plad04141
Organism: Paraburkholderia largidicola (Prokaryotes > Bacteria > Betaproteobacteria > Paraburkholderia)
Projected from a reference pathway through KEGG orthologs, so not all of it need apply to this organism.
Only part of this genome's gene assignments is listed here.
Class: Genetic Information Processing > Folding, sorting and degradation

The endoplasmic reticulum (ER) is a subcellular organelle where proteins are folded with the help of lumenal chaperones. Newly synthesized peptides enter the ER via the sec61 pore and are glycosylated. Correctly folded proteins are packaged into transport vesicles that shuttle them to the Golgi complex. Misfolded proteins are retained within the ER lumen in complex with molecular chaperones. Proteins that are terminally misfolded bind to BiP and are directed toward degradation through the proteasome in a process called ER-associated degradation (ERAD). Accumulation of misfolded proteins in the ER causes ER stress and activates a signaling pathway called the unfolded protein response (UPR). In certain severe situations, however, the protective mechanisms activated by the UPR are not sufficient to restore normal ER function and cells die by apoptosis.

[Genes]
htpG (PPGU16_23120): molecular chaperone HtpG [K04079]
